Organism: Sphaerotilus mobilis. Proteins placed by automatic annotation (unreviewed entries).

Sub-pathway: iminoaspartate from L-aspartate (oxidase route)
Step 1 of 1: L-aspartate oxidase (EC 1.4.3.16). Genes: EV685_1122 (A0A4Q7LQS4)
  L-aspartate + O2 = iminosuccinate + H2O2 [RHEA:25876]

Sub-pathway: quinolinate from L-kynurenine
Step 2 of 3: kynureninase (EC 3.7.1.3). Genes: kynU (EV685_0194, A0A4V2EX16)
  L-kynurenine + H2O = anthranilate + L-alanine + H(+) [RHEA:16813]
  3-hydroxy-L-kynurenine + H2O = 3-hydroxyanthranilate + L-alanine + H(+) [RHEA:25143]

Sub-pathway: quinolinate from iminoaspartate
Step 1 of 1: quinolinate synthase (EC 2.5.1.72). Genes: EV685_1124 (A0A4Q7LPF0)
  iminosuccinate + dihydroxyacetone phosphate = quinolinate + phosphate + 2 H2O + H(+) [RHEA:25888]

Sub-pathway: nicotinate D-ribonucleotide from quinolinate
Step 1 of 1: nicotinate-nucleotide diphosphorylase (carboxylating) (EC 2.4.2.19). Genes: EV685_1263 (A0A4Q7LSQ9)
  nicotinate beta-D-ribonucleotide + CO2 + diphosphate = quinolinate + 5-phospho-alpha-D-ribose 1-diphosphate + 2 H(+) [RHEA:12733]

Sub-pathway: deamido-NAD(+) from nicotinate D-ribonucleotide
Step 1 of 1: nicotinate-nucleotide adenylyltransferase (EC 2.7.7.18). Genes: nadD (EV685_1208, A0A4Q7LSM9)
  nicotinate beta-D-ribonucleotide + ATP + H(+) = deamido-NAD(+) + diphosphate [RHEA:22860]

Sub-pathway: NAD(+) from deamido-NAD(+) (L-Gln route)
Step 1 of 1: NAD(+) synthase (glutamine-hydrolyzing) (EC 6.3.5.1). Genes: nadE (EV685_1044, A0A4Q7LUF2)
  deamido-NAD(+) + L-glutamine + ATP + H2O = L-glutamate + AMP + diphosphate + NAD(+) + H(+) [RHEA:24384]

Pathway: NAD(+) biosynthesis (cofactor biosynthesis) in Sphaerotilus mobilis.
